Organism: Caballeronia telluris. Proteins placed by automatic annotation (unreviewed entries).

Sub-pathway: GMP from XMP (L-Gln route)
Step 1 of 1: GMP synthase (glutamine-hydrolyzing) (EC 6.3.5.2). Genes: guaA (AWB66_03107, A0A158IJ04)
  XMP + L-glutamine + ATP + H2O = GMP + L-glutamate + AMP + diphosphate + 2 H(+) [RHEA:11680]

Pathway: GMP biosynthesis (purine metabolism) in Caballeronia telluris.
